A KEGG organism pathway
Organism: Candidatus Nitronauta litoralis (Prokaryotes > Bacteria > Nitrospinota > Nitronauta)
Derived from the reference map by orthology, which does not show that the pathway is active here.
Only part of this genome's gene assignments is listed here.

[Reactions]
- UDP-N-acetyl-alpha-D-glucosamine => UDP-N-acetyl-3-(1-carboxyvinyl)-D-glucosamine. Phosphoenolpyruvate + UDP-N-acetyl-alpha-D-glucosamine <=> UDP-N-acetyl-3-(1-carboxyvinyl)-D-glucosamine + Orthophosphate (R00660, EC 2.5.1.7). Catalysed by UDP-N-acetylglucosamine 1-carboxyvinyltransferase: murA (G3M70_08915).
- UDP-N-acetyl-3-(1-carboxyvinyl)-D-glucosamine => UDP-N-acetylmuramate. UDP-N-acetylmuramate + NAD+ <=> UDP-N-acetyl-3-(1-carboxyvinyl)-D-glucosamine + NADH + H+ (R03191, EC 1.3.1.98). Catalysed by UDP-N-acetylmuramate dehydrogenase: murB (G3M70_01725).
- UDP-N-acetylmuramate => UDP-N-acetylmuramoyl-L-alanine. ATP + UDP-N-acetylmuramate + L-Alanine <=> ADP + Orthophosphate + UDP-N-acetylmuramoyl-L-alanine (R03193, EC 6.3.2.8). Catalysed by UDP-N-acetylmuramate--alanine ligase: G3M70_01720.
- UDP-N-acetylmuramoyl-L-alanine => UDP-N-acetylmuramoyl-L-alanyl-D-glutamate. ATP + UDP-N-acetylmuramoyl-L-alanine + D-Glutamate <=> ADP + Orthophosphate + UDP-N-acetylmuramoyl-L-alanyl-D-glutamate (R02783, EC 6.3.2.9). Catalysed by UDP-N-acetylmuramoylalanine--D-glutamate ligase: murD (G3M70_01705).
- UDP-N-acetylmuramoyl-L-alanyl-gamma-D-glutamyl-L-lysine + D-Alanyl-D-alanine => UDPMurNAc(oyl-L-Ala-D-gamma-Glu-L-Lys-D-Ala-D-Ala). ATP + UDP-N-acetylmuramoyl-L-alanyl-gamma-D-glutamyl-L-lysine + D-Alanyl-D-alanine <=> ADP + Orthophosphate + UDPMurNAc(oyl-L-Ala-D-gamma-Glu-L-Lys-D-Ala-D-Ala) (R04573, EC 6.3.2.10). Catalysed by UDP-N-acetylmuramoyl-tripeptide--D-alanyl-D-alanine ligase: G3M70_01695.
- UDPMurNAc(oyl-L-Ala-D-gamma-Glu-L-Lys-D-Ala-D-Ala) + di-trans,poly-cis-Undecaprenyl phosphate => MurAc(oyl-L-Ala-D-gamma-Glu-L-Lys-D-Ala-D-Ala)-diphospho-undecaprenol. UDPMurNAc(oyl-L-Ala-D-gamma-Glu-L-Lys-D-Ala-D-Ala) + di-trans,poly-cis-Undecaprenyl phosphate <=> UMP + MurAc(oyl-L-Ala-D-gamma-Glu-L-Lys-D-Ala-D-Ala)-diphospho-undecaprenol (R05629, EC 2.7.8.13). Catalysed by phospho-N-acetylmuramoyl-pentapeptide-transferase: G3M70_01700.
- MurAc(oyl-L-Ala-D-gamma-Glu-L-Lys-D-Ala-D-Ala)-diphospho-undecaprenol => Undecaprenyl-diphospho-N-acetylmuramoyl-(N-acetylglucosamine)-L-alanyl-gamma-D-glutamyl-L-lysyl-D-alanyl-D-alanine. MurAc(oyl-L-Ala-D-gamma-Glu-L-Lys-D-Ala-D-Ala)-diphospho-undecaprenol + UDP-N-acetyl-alpha-D-glucosamine <=> Undecaprenyl-diphospho-N-acetylmuramoyl-(N-acetylglucosamine)-L-alanyl-gamma-D-glutamyl-L-lysyl-D-alanyl-D-alanine + UDP (R05662, EC 2.4.1.227). Catalysed by UDP-N-acetylglucosamine--N-acetylmuramyl-(pentapeptide) pyrophosphoryl-undecaprenol N-acetylglucosamine transferase: murG (G3M70_01715).
- UDP-N-acetylmuramoyl-L-alanyl-D-glutamate => UDP-N-acetylmuramoyl-L-alanyl-gamma-D-glutamyl-meso-2,6-diaminopimelate. ATP + UDP-N-acetylmuramoyl-L-alanyl-D-glutamate + meso-2,6-Diaminoheptanedioate <=> ADP + Orthophosphate + UDP-N-acetylmuramoyl-L-alanyl-gamma-D-glutamyl-meso-2,6-diaminopimelate (R02788, EC 6.3.2.13). Catalysed by UDP-N-acetylmuramoyl-L-alanyl-D-glutamate--2,6-diaminopimelate ligase: G3M70_01690.
- UDP-N-acetylmuramoyl-L-alanyl-gamma-D-glutamyl-meso-2,6-diaminopimelate + D-Alanyl-D-alanine => UDP-N-acetylmuramoyl-L-alanyl-D-glutamyl-6-carboxy-L-lysyl-D-alanyl-D-alanine. ATP + UDP-N-acetylmuramoyl-L-alanyl-gamma-D-glutamyl-meso-2,6-diaminopimelate + D-Alanyl-D-alanine <=> ADP + Orthophosphate + UDP-N-acetylmuramoyl-L-alanyl-D-glutamyl-6-carboxy-L-lysyl-D-alanyl-D-alanine (R04617, EC 6.3.2.10). Catalysed by UDP-N-acetylmuramoyl-tripeptide--D-alanyl-D-alanine ligase: G3M70_01695.
- UDP-N-acetylmuramoyl-L-alanyl-D-glutamyl-6-carboxy-L-lysyl-D-alanyl-D-alanine + di-trans,poly-cis-Undecaprenyl phosphate => Undecaprenyl-diphospho-N-acetylmuramoyl-L-alanyl-D-glutamyl-meso-2,6-diaminopimeloyl-D-alanyl-D-alanine. UDP-N-acetylmuramoyl-L-alanyl-D-glutamyl-6-carboxy-L-lysyl-D-alanyl-D-alanine + di-trans,poly-cis-Undecaprenyl phosphate <=> UMP + Undecaprenyl-diphospho-N-acetylmuramoyl-L-alanyl-D-glutamyl-meso-2,6-diaminopimeloyl-D-alanyl-D-alanine (R05630, EC 2.7.8.13). Catalysed by phospho-N-acetylmuramoyl-pentapeptide-transferase: G3M70_01700.
- Undecaprenyl-diphospho-N-acetylmuramoyl-L-alanyl-D-glutamyl-meso-2,6-diaminopimeloyl-D-alanyl-D-alanine => Undecaprenyl-diphospho-N-acetylmuramoyl-(N-acetylglucosamine)-L-alanyl-D-glutamyl-meso-2,6-diaminopimeloyl-D-alanyl-D-alanine. Undecaprenyl-diphospho-N-acetylmuramoyl-L-alanyl-D-glutamyl-meso-2,6-diaminopimeloyl-D-alanyl-D-alanine + UDP-N-acetyl-alpha-D-glucosamine <=> Undecaprenyl-diphospho-N-acetylmuramoyl-(N-acetylglucosamine)-L-alanyl-D-glutamyl-meso-2,6-diaminopimeloyl-D-alanyl-D-alanine + UDP (R05032, EC 2.4.1.227). Catalysed by UDP-N-acetylglucosamine--N-acetylmuramyl-(pentapeptide) pyrophosphoryl-undecaprenol N-acetylglucosamine transferase: murG.
- UDP-N-acetyl-3-(1-carboxyvinyl)-D-glucosamine => UDP-N-acetylmuramate. UDP-N-acetylmuramate + NADP+ <=> UDP-N-acetyl-3-(1-carboxyvinyl)-D-glucosamine + NADPH + H+ (R03192, EC 1.3.1.98). Catalysed by UDP-N-acetylmuramate dehydrogenase: murB.
- D-Alanine <=> D-Alanyl-D-alanine. ATP + 2 D-Alanine <=> ADP + Orthophosphate + D-Alanyl-D-alanine (R01150, EC 6.3.2.4). Catalysed by D-alanine-D-alanine ligase: G3M70_01230, G3M70_01730.
- di-trans,poly-cis-Undecaprenol => di-trans,poly-cis-Undecaprenyl phosphate. ATP + di-trans,poly-cis-Undecaprenol <=> ADP + di-trans,poly-cis-Undecaprenyl phosphate (R05626, EC 2.7.1.66). Catalysed by undecaprenol kinase: G3M70_06645.
- trans,trans-Farnesyl diphosphate => di-trans,poly-cis-Undecaprenyl diphosphate. trans,trans-Farnesyl diphosphate + 8 Isopentenyl diphosphate <=> di-trans,poly-cis-Undecaprenyl diphosphate + 8 Diphosphate (R06447, EC 2.5.1.31). Catalysed by undecaprenyl diphosphate synthase: G3M70_04225.
- di-trans,poly-cis-Undecaprenyl diphosphate => di-trans,poly-cis-Undecaprenyl phosphate. di-trans,poly-cis-Undecaprenyl diphosphate + H2O <=> di-trans,poly-cis-Undecaprenyl phosphate + Orthophosphate (R05627, EC 3.6.1.27). Catalysed by undecaprenyl-diphosphatase: G3M70_17365; undecaprenyl-diphosphatase: G3M70_12830.

[Other genes on the map]
- G3M70_01685: penicillin-binding protein 2 [K03587; EC 3.4.16.4]
- ftsW (G3M70_01710): putative lipid II flippase FtsW [K03588; EC 2.4.99.28]
- mtgA (G3M70_07915): monofunctional biosynthetic peptidoglycan transglycosylase [K03814; EC 2.4.99.28]
- G3M70_15005: PBP1A family penicillin-binding protein [K05366; EC 2.4.99.28, 3.4.16.4]
- pbpC (G3M70_17515): penicillin-binding protein 1C [K05367; EC 2.4.99.28]
- mrdA (G3M70_00735): penicillin-binding protein 2 [K05515; EC 3.4.16.4]
- rodA (G3M70_08530): rod shape-determining protein RodA [K05837; EC 2.4.99.28]
- dacB (G3M70_08120): D-alanyl-D-alanine carboxypeptidase/D-alanyl-D-alanine-endopeptidase [K07259; EC 3.4.16.4, 3.4.21.-]
- G3M70_14965: PBP1A family penicillin-binding protein [K21464; EC 2.4.99.28, 3.4.16.4]

Name of this pathway: Peptidoglycan biosynthesis - Candidatus Nitronauta litoralis
KEGG pathway nli00550
Class: Metabolism > Glycan biosynthesis and metabolism
